Inositol phosphate metabolism - Bremerella volcania
KEGG pathway bvo00562
Organism: Bremerella volcania (Prokaryotes > Bacteria > Planctomycetota > Bremerella)
The steps and any description are KEGG's general ones. This genome's genes are matched to them by orthology.
Class: Metabolism > Carbohydrate metabolism

[Reactions]
1D-myo-Inositol 3-phosphate => myo-Inositol. 1D-myo-Inositol 3-phosphate + H2O <=> myo-Inositol + Orthophosphate (R01187, EC 3.1.3.25). Catalysed by myo-inositol-1(or 4)-monophosphatase: suhB (Pan97_44330).
Inositol 1-phosphate => myo-Inositol. Inositol 1-phosphate + H2O <=> myo-Inositol + Orthophosphate (R01185, EC 3.1.3.25). Catalysed by myo-inositol-1(or 4)-monophosphatase: suhB.
myo-Inositol <=> 2,4,6/3,5-Pentahydroxycyclohexanone. myo-Inositol + NAD+ <=> 2,4,6/3,5-Pentahydroxycyclohexanone + NADH + H+ (R01183, EC 1.1.1.18). Catalysed by myo-inositol 2-dehydrogenase / D-chiro-inositol 1-dehydrogenase: iolG_4 (Pan97_19730), afr_2 (Pan97_24320), iolG_14 (Pan97_45530).
Glycerone phosphate => D-Glyceraldehyde 3-phosphate. D-Glyceraldehyde 3-phosphate <=> Glycerone phosphate (R01015, EC 5.3.1.1). Catalysed by triosephosphate isomerase (TIM): Pan97_35530.
myo-Inositol 4-phosphate => myo-Inositol. myo-Inositol 4-phosphate + H2O <=> myo-Inositol + Orthophosphate (R01186, EC 3.1.3.25). Catalysed by myo-inositol-1(or 4)-monophosphatase: suhB.
D-Glucose 6-phosphate <=> 1D-myo-Inositol 3-phosphate (R07324, EC 5.5.1.4). Catalysed by myo-inositol-1-phosphate synthase: ino1 (Pan97_01410).
1D-chiro-Inositol <=> 1-Keto-D-chiro-inositol. 1D-chiro-Inositol + NAD+ <=> 1-Keto-D-chiro-inositol + NADH + H+ (R09951, EC 1.1.1.369). Catalysed by myo-inositol 2-dehydrogenase / D-chiro-inositol 1-dehydrogenase: iolG_4, afr_2, iolG_14.
1-Keto-D-chiro-inositol <=> 2,4,6/3,5-Pentahydroxycyclohexanone (R09952, EC 5.3.99.11). Catalysed by 2-keto-myo-inositol isomerase: iolI (Pan97_03890).
